Regulon: Vang01g18900 targets
Species: Vigna angularis
Database: PlantRegMap
Method: promoter scan with the factor's binding motif, no further support

Genes with the motif in their promoter (1144):
Vang0002ss00010, Vang0002ss00370, Vang0002ss00510, Vang0002ss00920, Vang0002ss01480, Vang0002ss01850, Vang0002ss02010, Vang0002ss02030, Vang0004ss00390, Vang0004ss00920, Vang0004ss00970, Vang0004ss00980, Vang0004ss00990, Vang0005s00060, Vang0005s00640, Vang0005s00770, Vang0005s00780, Vang0005s00980, Vang0005s01200, Vang0005s01370, Vang0005s01390, Vang0005s01610, Vang0010ss00680, Vang0010ss00780, Vang0010ss01200,
Vang0010ss01320, Vang0010ss01380, Vang0010ss01940, Vang0010ss02020, Vang0010ss02280, Vang0010ss02360, Vang0010ss02800, Vang0010ss02900, Vang0010ss03020, Vang0010ss03220, Vang0010ss03250, Vang0011ss00010, Vang0013ss00330, Vang0013ss00590, Vang0013ss00830, Vang0013ss00900, Vang0013ss00920, Vang0016ss00070, Vang0017s00130, Vang0017s00410, Vang0017s00500, Vang0017s00520, Vang0017s01140, Vang0017s01150, Vang0021ss00760,
Vang0021ss00950, Vang0021ss01040, Vang0021ss01360, Vang0021ss01660, Vang0021ss01920, Vang0021ss01930, Vang0021ss01950, Vang0021ss02060, Vang0021ss02100, Vang0021ss02280, Vang0022ss00350, Vang0022ss00450, Vang0022ss00510, Vang0022ss00630, Vang0022ss01120, Vang0022ss01220, Vang0022ss01440, Vang0022ss01540, Vang0022ss01750, Vang0022ss01870, Vang0022ss02010, Vang0022ss02050, Vang0022ss02520, Vang0022ss02640, Vang0022ss02720,
Vang0022ss03450, Vang0022ss03480, Vang0022ss03560, Vang0022ss03600, Vang0022ss03720, Vang0022ss03800, Vang0022ss03940, Vang0022ss03950, Vang0022ss04470, Vang0022ss04510, Vang0022ss04560, Vang0022ss04630, Vang0026ss00130, Vang0026ss00360, Vang0026ss00560, Vang0027ss00150, Vang0027ss00280, Vang0027ss00420, Vang0027ss00450, Vang0027ss00590, Vang0029ss00110, Vang0029ss00240, Vang0029ss00320, Vang0029ss00430, Vang0029ss00580,
Vang0029ss00630, Vang0029ss00830, Vang0032ss00040, Vang0032ss00740, Vang0032ss00770, Vang0032ss01160, Vang0032ss01210, Vang0032ss01300, Vang0032ss01560, Vang0032ss02060, Vang0033ss00100, Vang0033ss00110, Vang0033ss00160, Vang0033ss00210, Vang0033ss00740, Vang0033ss00940, Vang0033ss01480, Vang0033ss01520, Vang0033ss01720, Vang0038s00100, Vang0039ss00100, Vang0039ss00440, Vang0039ss00540, Vang0039ss00670, Vang0039ss00840,
Vang0039ss01090, Vang0039ss01110, Vang0039ss01370, Vang0039ss01500, Vang0039ss01610, Vang0039ss01640, Vang0041s00130, Vang0041s00160, Vang0041s00300, Vang0041s00340, Vang0041s00410, Vang0041s00430, Vang0041ss00020, Vang0041ss00280, Vang0041ss00760, Vang0045ss00180, Vang0045ss00730, Vang0045ss00790, Vang0045ss01090, Vang0045ss01140, Vang0045ss01260, Vang0045ss01360, Vang0045ss01510, Vang0045ss01540, Vang0045ss01610,
Vang0045ss01640, Vang0045ss01740, Vang0051s00280, Vang0051s00640, Vang0052ss00140, Vang0053ss00050, Vang0057s00220, Vang0057s00520, Vang0057s00530, Vang0057s00610, Vang0057s00680, Vang0057ss00170, Vang0057ss00330, Vang0057ss00960, Vang0057ss01010, Vang0057ss01040, Vang0057ss01120, Vang0057ss01270, Vang0057ss01300, Vang0057ss01420, Vang0057ss01680, Vang0057ss02010, Vang0058ss00070, Vang0058ss00220, Vang0058ss00780,
Vang0062ss00060, Vang0062ss00260, Vang0062ss00290, Vang0062ss00670, Vang0063ss00330, Vang0063ss00390, Vang0063ss00520, Vang0063ss00840, Vang0063ss01070, Vang0063ss01090, Vang0064ss00110, Vang0065s00540, Vang0065s00570, Vang0065ss00170, Vang0069ss00220, Vang0069ss00750, Vang0069ss01420, Vang0069ss01790, Vang0069ss01900, Vang0070s00060, Vang0070s00220, Vang0070s00510, Vang0071ss00200, Vang0071ss00240, Vang0071ss00790,
Vang0076s00040, Vang0076s00250, Vang0076s00320, Vang0076s00510, Vang0082s00100, Vang0082s00300, Vang0082s00350, Vang0082s00410, Vang0087s00330, Vang0087s00480, Vang0103s00100, Vang0103s00350, Vang0109s00470, Vang0109s00590, Vang0110s00330, Vang0110s00380, Vang0110s00410, Vang0110s00450, Vang0112s00440, Vang0114s00060, Vang0114s00100, Vang0114s00460, Vang0121s00580, Vang0121s00720, Vang0126s00020,
Vang0134s00060, Vang0134s00100, Vang0134s00370, Vang0134s00390, Vang0134s00660, Vang0137s00110, Vang0143s00190, Vang0145s00180, Vang0145s00220, Vang0145s00260, Vang0148s00250, Vang0148s00270, Vang0149s00160, Vang0149s00330, Vang0155s00130, Vang0155s00210, Vang0156s00310, Vang0156s00350, Vang0156s00490, Vang0159s00550, Vang0162s00050, Vang0162s00100, Vang0162s00160, Vang0162s00170, Vang0164s00160,
Vang0172s00090, Vang0173s00080, Vang0176s00180, Vang0176s00400, Vang0182s00300, Vang0184s00430, Vang0184s00530, Vang0189s00130, Vang0189s00180, Vang0189s00190, Vang0189s00240, Vang0190s00060, Vang0191s00270, Vang0197s00140, Vang0197s00150, Vang0197s00200, Vang01g00010, Vang01g00080, Vang01g00300, Vang01g00780, Vang01g00960, Vang01g01220, Vang01g01660, Vang01g01840, Vang01g02260,
Vang01g03060, Vang01g03090, Vang01g03270, Vang01g03440, Vang01g03820, Vang01g03940, Vang01g04190, Vang01g04200, Vang01g04380, Vang01g04850, Vang01g04860, Vang01g04980, Vang01g05020, Vang01g05080, Vang01g05370, Vang01g05700, Vang01g05770, Vang01g05960, Vang01g06020, Vang01g06100, Vang01g06120, Vang01g06550, Vang01g06710, Vang01g06770, Vang01g06810,
Vang01g07110, Vang01g07270, Vang01g07450, Vang01g07540, Vang01g07580, Vang01g07690, Vang01g08050, Vang01g08060, Vang01g08190, Vang01g08500, Vang01g08560, Vang01g08650, Vang01g08710, Vang01g08800, Vang01g09240, Vang01g09270, Vang01g09280, Vang01g09320, Vang01g09420, Vang01g09450, Vang01g09930, Vang01g10150, Vang01g10370, Vang01g10430, Vang01g10710,
Vang01g10720, Vang01g11170, Vang01g11540, Vang01g11820, Vang01g12410, Vang01g12480, Vang01g12600, Vang01g12670, Vang01g12770, Vang01g12790, Vang01g13110, Vang01g13190, Vang01g13810, Vang01g13820, Vang01g14020, Vang01g14590, Vang01g14630, Vang01g14650, Vang01g14810, Vang01g15030, Vang01g15070, Vang01g15250, Vang01g15260, Vang01g15310, Vang01g15440,
Vang01g15470, Vang01g15840, Vang01g15900, Vang01g16370, Vang01g16430, Vang01g16700, Vang01g16750, Vang01g16850, Vang01g17380, Vang01g17500, Vang01g17620, Vang01g17790, Vang01g18680, Vang01g18690, Vang01g18870, Vang01g19220, Vang0200s00260, Vang0200s00280, Vang0203s00100, Vang0203s00200, Vang0203s00300, Vang0204s00150, Vang0206s00170, Vang0206s00310, Vang0214s00140,
Vang0216s00180, Vang0216s00190, Vang0216s00260, Vang0216s00460, Vang0217s00320, Vang0221s00190, Vang0221s00330, Vang0228s00050, Vang0229s00050, Vang0229s00170, Vang0236s00080, Vang0236s00200, Vang0236s00410, Vang0238s00010, Vang0250s00080, Vang0250s00160, Vang0250s00200, Vang0254s00240, Vang0255s00080, Vang0256s00060, Vang0256s00100, Vang0256s00240, Vang0259s00110, Vang0260s00110, Vang0262s00110,
Vang0262s00180, Vang0263s00070, Vang0276s00020, Vang0276s00090, Vang0276s00150, Vang0276s00280, Vang0278s00150, Vang0279s00070, Vang0286s00020, Vang0286s00070, Vang0291s00130, Vang0295s00030, Vang0295s00230, Vang02g00100, Vang02g00200, Vang02g00250, Vang02g00290, Vang02g00660, Vang02g00690, Vang02g00840, Vang02g00990, Vang02g01210, Vang02g01400, Vang02g01420, Vang02g01440,
Vang02g01890, Vang02g02280, Vang02g02410, Vang02g02630, Vang02g02860, Vang02g02940, Vang02g04550, Vang02g04570, Vang02g04850, Vang02g05020, Vang02g05130, Vang02g05770, Vang02g06150, Vang02g06300, Vang02g07070, Vang02g07310, Vang02g07820, Vang02g07970, Vang02g08120, Vang02g08350, Vang02g08440, Vang02g09040, Vang02g09210, Vang02g09250, Vang02g09390,
Vang02g09550, Vang02g09600, Vang02g09800, Vang02g09850, Vang02g10270, Vang02g10290, Vang02g11610, Vang02g11880, Vang02g11980, Vang02g12130, Vang02g12510, Vang02g13700, Vang02g13810, Vang02g14550, Vang02g14620, Vang02g14640, Vang02g14720, Vang02g15300, Vang02g15650, Vang02g15700, Vang02g15770, Vang02g15800, Vang0300s00080, Vang0300s00150, Vang0300s00220,
Vang0304s00070, Vang0304s00230, Vang0308s00110, Vang0308s00180, Vang0308s00190, Vang0308s00200, Vang0309s00190, Vang0312s00050, Vang0312s00070, Vang0312s00080, Vang0312s00090, Vang0313s00160, Vang0313s00170, Vang0318s00130, Vang0319s00150, Vang0322s00060, Vang0326s00060, Vang0333s00140, Vang0335s00110, Vang0336s00160, Vang0345s00010, Vang0346s00130, Vang0346s00170, Vang0349s00140, Vang0351s00170,
Vang0357s00020, Vang0361s00100, Vang0372s00100, Vang0374s00060, Vang0376s00050, Vang0380s00170, Vang0387s00360, Vang0393s00100, Vang03g00250, Vang03g00440, Vang03g00470, Vang03g00510, Vang03g00520, Vang03g00540, Vang03g00630, Vang03g00740, Vang03g01310, Vang03g01320, Vang03g01570, Vang03g01780, Vang03g02040, Vang03g02440, Vang03g02750, Vang03g03680, Vang03g03940,
Vang03g04050, Vang03g04110, Vang03g04960, Vang03g05150, Vang03g05230, Vang03g05390, Vang03g05920, Vang03g06360, Vang03g06770, Vang03g07000, Vang03g07050, Vang03g07100, Vang03g07320, Vang03g07620, Vang03g07740, Vang03g08070, Vang03g08660, Vang03g08780, Vang03g08830, Vang03g09000, Vang03g09010, Vang03g09160, Vang03g09280, Vang03g09690, Vang03g09820,
Vang03g09870, Vang03g10010, Vang03g10220, Vang03g10370, Vang03g10760, Vang03g10950, Vang03g11140, Vang03g11690, Vang03g12210, Vang03g12280, Vang03g12690, Vang03g12830, Vang03g13180, Vang03g13300, Vang03g13320, Vang03g13770, Vang03g13880, Vang03g13920, Vang03g14650, Vang03g14990, Vang03g15020, Vang03g15390, Vang03g15410, Vang03g15460, Vang03g15570,
Vang03g15770, Vang03g15810, Vang03g16190, Vang03g16200, Vang03g16210, Vang03g16250, Vang03g16310, Vang03g16490, Vang03g16660, Vang0402s00130, Vang0404s00110, Vang0407s00190, Vang0408s00090, Vang0411s00100, Vang0439s00060, Vang0439s00090, Vang0441s00020, Vang0444s00100, Vang0449s00050, Vang0449s00060, Vang0450s00030, Vang0453s00170, Vang0454s00070, Vang0461s00050, Vang0471s00090,
Vang0472s00070, Vang0472s00090, Vang0477s00010, Vang0477s00080, Vang0483s00010, Vang0497s00030, Vang04g00190, Vang04g00800, Vang04g00810, Vang04g00860, Vang04g01280, Vang04g01410, Vang04g01540, Vang04g02640, Vang04g02650, Vang04g03040, Vang04g03250, Vang04g03370, Vang04g03460, Vang04g03620, Vang04g03980, Vang04g04200, Vang04g04390, Vang04g04700, Vang04g04770,
Vang04g05000, Vang04g05080, Vang04g05180, Vang04g05190, Vang04g05580, Vang04g05720, Vang04g05950, Vang04g06310, Vang04g06490, Vang04g06560, Vang04g06970, Vang04g07860, Vang04g08020, Vang04g08190, Vang04g08230, Vang04g08270, Vang04g08420, Vang04g08570, Vang04g08610, Vang04g08690, Vang04g08710, Vang04g08800, Vang04g08850, Vang04g09270, Vang04g09360,
Vang04g09370, Vang04g09420, Vang04g09550, Vang04g10010, Vang04g10130, Vang04g10180, Vang04g10500, Vang04g10790, Vang04g10810, Vang04g10830, Vang04g11250, Vang04g11340, Vang04g12270, Vang04g12280, Vang04g12930, Vang04g12960, Vang04g13070, Vang04g13100, Vang04g13190, Vang04g13260, Vang04g13330, Vang04g13370, Vang04g14480, Vang04g14500, Vang04g14710,
Vang04g14800, Vang04g14970, Vang04g15540, Vang04g15590, Vang04g16030, Vang04g16150, Vang04g16290, Vang04g16510, Vang04g16730, Vang04g16860, Vang04g16900, Vang04g16990, Vang04g17160, Vang04g17370, Vang04g17910, Vang0510s00040, Vang0531s00100, Vang0533s00020, Vang0533s00060, Vang0543s00090, Vang0544s00050, Vang0549s00050, Vang0568s00040, Vang0571s00060, Vang0586s00020,
Vang0588s00010, Vang05g00310, Vang05g00360, Vang05g00520, Vang05g00780, Vang05g00890, Vang05g00950, Vang05g01300, Vang05g01400, Vang05g01840, Vang05g02160, Vang05g02220, Vang05g02570, Vang05g02760, Vang05g03030, Vang05g03070, Vang05g03760, Vang05g03850, Vang05g04080, Vang05g04440, Vang05g04750, Vang05g06040, Vang05g06440, Vang05g06470, Vang05g06690,
Vang05g06750, Vang05g07420, Vang05g08140, Vang05g08160, Vang05g08240, Vang05g08870, Vang05g09150, Vang05g09350, Vang05g09530, Vang05g09740, Vang05g10390, Vang05g10530, Vang05g10600, Vang05g10630, Vang05g10660, Vang0610s00010, Vang0610s00030, Vang0623s00150, Vang0627s00070, Vang0642s00050, Vang0652s00050, Vang0653s00050, Vang0654s00010, Vang0654s00070, Vang0654s00090,
Vang0654s00120, Vang0674s00020, Vang0697s00070, Vang0699s00020, Vang06g00640, Vang06g00740, Vang06g01060, Vang06g01220, Vang06g01370, Vang06g01410, Vang06g01460, Vang06g01500, Vang06g01540, Vang06g01790, Vang06g01840, Vang06g01900, Vang06g01940, Vang06g01960, Vang06g02850, Vang06g02940, Vang06g03200, Vang06g03270, Vang06g03600, Vang06g03860, Vang06g03870,
Vang06g04560, Vang06g04580, Vang06g04610, Vang06g04660, Vang06g05570, Vang06g05660, Vang06g06820, Vang06g07060, Vang06g07100, Vang06g07890, Vang06g07920, Vang06g07960, Vang06g08030, Vang06g08180, Vang06g08220, Vang06g08680, Vang06g08840, Vang06g08890, Vang06g08910, Vang06g09330, Vang06g09440, Vang06g09700, Vang06g09890, Vang06g09910, Vang06g09980,
Vang06g10390, Vang06g10610, Vang06g10820, Vang06g10850, Vang06g10920, Vang06g11000, Vang06g11030, Vang06g11290, Vang06g11600, Vang06g11610, Vang06g11680, Vang06g11730, Vang06g11960, Vang06g12100, Vang06g12110, Vang06g12790, Vang06g13080, Vang06g13120, Vang06g13310, Vang06g13570, Vang06g13780, Vang06g13950, Vang06g14010, Vang06g14240, Vang06g14510,
Vang06g14630, Vang06g14680, Vang06g14690, Vang06g14780, Vang06g14910, Vang06g14980, Vang06g15030, Vang06g15430, Vang06g15980, Vang06g16740, Vang06g17000, Vang06g17020, Vang06g17100, Vang06g17270, Vang06g18260, Vang06g18270, Vang06g18510, Vang06g18560, Vang06g18790, Vang06g19190, Vang06g19210, Vang06g19220, Vang06g19370, Vang06g19630, Vang06g19700,
Vang06g19780, Vang06g19860, Vang06g20040, Vang06g20130, Vang06g20200, Vang06g20280, Vang06g20320, Vang06g20370, Vang06g20450, Vang06g21770, Vang06g22160, Vang06g22660, Vang06g22690, Vang06g22810, Vang06g22840, Vang06g22880, Vang06g23340, Vang06g23670, Vang06g23960, Vang06g24240, Vang06g24360, Vang06g24720, Vang06g24840, Vang06g25070, Vang06g25180,
Vang06g25570, Vang06g25580, Vang06g25690, Vang0706s00060, Vang0711s00030, Vang0715s00010, Vang0727s00040, Vang0731s00040, Vang0733s00030, Vang0733s00080, Vang0742s00020, Vang0746s00040, Vang0758s00010, Vang0767s00010, Vang0767s00040, Vang0779s00020, Vang0784s00040, Vang0789s00040, Vang0789s00080, Vang0790s00020, Vang0790s00030, Vang0796s00010, Vang07g00140, Vang07g00180, Vang07g00200,
Vang07g00320, Vang07g00540, Vang07g00950, Vang07g01020, Vang07g01080, Vang07g01220, Vang07g01260, Vang07g01550, Vang07g01600, Vang07g02070, Vang07g02100, Vang07g02210, Vang07g02320, Vang07g02420, Vang07g02770, Vang07g02810, Vang07g03050, Vang07g03200, Vang07g03440, Vang07g03690, Vang07g03840, Vang07g04460, Vang07g05180, Vang07g05570, Vang07g05670,
Vang07g05760, Vang07g05920, Vang07g06250, Vang07g06830, Vang07g06890, Vang07g06930, Vang07g07010, Vang07g07030, Vang07g07280, Vang07g07720, Vang07g07780, Vang07g08170, Vang07g08230, Vang07g08390, Vang0800s00020, Vang0801s00010, Vang0841s00010, Vang0857s00100, Vang0869s00030, Vang0870s00030, Vang0892s00010, Vang0893s00010, Vang08g00020, Vang08g00090, Vang08g00540,
Vang08g00660, Vang08g00910, Vang08g01000, Vang08g01120, Vang08g01220, Vang08g01240, Vang08g01650, Vang08g02020, Vang08g02350, Vang08g02380, Vang08g02500, Vang08g02730, Vang08g03000, Vang08g03240, Vang08g03360, Vang08g03830, Vang08g03850, Vang08g03890, Vang08g04080, Vang08g04140, Vang08g04200, Vang08g04400, Vang08g04640, Vang08g04730, Vang08g04840,
Vang08g05000, Vang08g05050, Vang08g05060, Vang08g05190, Vang08g05750, Vang08g06090, Vang08g06440, Vang08g06520, Vang08g06610, Vang0932s00010, Vang0949s00040, Vang0958s00010, Vang0963s00040, Vang0968s00020, Vang0970s00020, Vang0973s00020, Vang0987s00040, Vang0987s00050, Vang0994s00040, Vang09g00380, Vang09g00560, Vang09g00820, Vang09g00980, Vang09g01140, Vang09g01420,
Vang09g01470, Vang09g02160, Vang09g02300, Vang09g02480, Vang09g02920, Vang09g03230, Vang09g03640, Vang09g03770, Vang09g04150, Vang09g04250, Vang09g05100, Vang09g05360, Vang09g06260, Vang09g06550, Vang09g06820, Vang09g06840, Vang09g07130, Vang09g08810, Vang09g08920, Vang09g09180, Vang1097s00020, Vang10g00240, Vang10g00390, Vang10g00610, Vang10g00700,
Vang10g01040, Vang10g01100, Vang10g01170, Vang10g01230, Vang10g01380, Vang10g01580, Vang10g01630, Vang10g02260, Vang10g02430, Vang10g03290, Vang10g03510, Vang10g03770, Vang10g03860, Vang10g03960, Vang10g04060, Vang10g04070, Vang10g04340, Vang10g04460, Vang10g04470, Vang10g04630, Vang10g04930, Vang10g05300, Vang10g05430, Vang10g05440, Vang10g05450,
Vang10g05530, Vang10g05560, Vang10g05630, Vang10g05760, Vang10g06360, Vang10g06430, Vang10g06730, Vang10g06870, Vang10g06910, Vang10g07160, Vang1155s00010, Vang1155s00020, Vang11g00190, Vang11g00220, Vang11g00360, Vang11g00740, Vang11g01460, Vang11g01470, Vang11g01690, Vang11g01930, Vang11g02240, Vang11g02250, Vang11g02460, Vang11g02500, Vang11g02660,
Vang11g03030, Vang11g03310, Vang11g03340, Vang11g03390, Vang11g03610, Vang11g03930, Vang11g04640, Vang11g05090, Vang11g05720, Vang11g05990, Vang11g06010, Vang11g06210, Vang11g06290, Vang11g06300, Vang11g06500, Vang11g06760, Vang11g06800, Vang11g07300, Vang11g07650, Vang11g08140, Vang11g08380, Vang11g08460, Vang11g09090, Vang11g09130, Vang11g09640,
Vang11g09800, Vang11g10390, Vang11g11340, Vang11g11510, Vang11g11600, Vang11g12500, Vang11g12510, Vang11g12720, Vang11g13140, Vang11g13860, Vang11g13910, Vang11g13970, Vang11g14090, Vang11g14620, Vang11g14720, Vang11g14800, Vang11g15350, Vang11g15450, Vang11g15520, Vang11g15660, Vang11g15670, Vang11g15740, Vang11g15960, Vang11g16230, Vang11g16610,
Vang11g16790, Vang11g16850, Vang11g16940, Vang11g17130, Vang11g17270, Vang11g17410, Vang11g17550, Vang11g17700, Vang11g18050, Vang11g18060, Vang11g18130, Vang11g18690, Vang1233s00010, Vang1905s00010, Vang1927s00010, Vang2039s00010, Vang2268s00010, Vang2724s00010, Vang3113s00010
